# Vesicle trafficking > ER export trafficking > vesicle tethering

Organism: Dioscorea dumetorum
Source: MapMan bin assignment (PLAZA 5.0)

Vesicle trafficking > ER export trafficking > vesicle tethering > TRAPP-I tethering complex (10):
DDU049G0400 DDU235G0015 DDU256G0130 DDU272G0023 DDU376G0016 DDU479G0067 DDU512G0290 DDU556G0727 DDU612G0034 DDU732G0023

Identifier: 22.1.3
Parent bin: Vesicle trafficking > ER export trafficking
Child terms with annotated genes: Vesicle trafficking > ER export trafficking > vesicle tethering > TRAPP-I tethering complex (10)
